MapMan bin: Protein translocation > nucleus > nucleocytoplasmic transport > cargo receptor activities > import karyopherin (IMB1)
Species: Daucus carota
Database: MapMan bin assignment (PLAZA 5.0)
Identifier: 23.5.1.2.2
Parent bin: Protein translocation > nucleus > nucleocytoplasmic transport > cargo receptor activities

Genes assigned to this bin (6):
DCAR_000250, DCAR_008144, DCAR_008147, DCAR_010590, DCAR_014549, DCAR_024006
